DTTP biosynthesis in Eikenella halliae

Class: Pyrimidine metabolism. Proteins placed by automatic annotation (unreviewed entries).

Member: thymidylate synthase (EC 2.1.1.45). Genes: thyA (A7Q00_01185, A0A1B6W1B7)
  dUMP + (6R)-5,10-methylene-5,6,7,8-tetrahydrofolate = 7,8-dihydrofolate + dTMP [RHEA:12104]
